Organism: Sequoiadendron giganteum
Source: MapMan bin assignment (PLAZA 5.0)

Large subunit epsilon (1):
SEGI_41236

Large subunit beta (1):
SEGI_39084

Medium subunit mu (1):
SEGI_11652

Small subunit sigma (1):
SEGI_24636

MapMan bin: Vesicle trafficking > post-Golgi trafficking > clathrin coated vesicle (CCV) machinery > AP-4 vacuole cargo adaptor complex
Identifier: 22.3.1.5
Parent bin: Vesicle trafficking > post-Golgi trafficking > clathrin coated vesicle (CCV) machinery
Child terms with annotated genes: Vesicle trafficking > post-Golgi trafficking > clathrin coated vesicle (CCV) machinery > AP-4 vacuole cargo adaptor complex > large subunit epsilon (AP4E) (1); Vesicle trafficking > post-Golgi trafficking > clathrin coated vesicle (CCV) machinery > AP-4 vacuole cargo adaptor complex > large subunit beta (AP4B) (1); Vesicle trafficking > post-Golgi trafficking > clathrin coated vesicle (CCV) machinery > AP-4 vacuole cargo adaptor complex > medium subunit mu (AP4M) (1); Vesicle trafficking > post-Golgi trafficking > clathrin coated vesicle (CCV) machinery > AP-4 vacuole cargo adaptor complex > small subunit sigma (AP4S) (1)
